# Folate biosynthesis - Saccharothrix espanaensis
KEGG pathway sesp00790
Organism: Saccharothrix espanaensis (Prokaryotes > Bacteria > Actinomycetota > Saccharothrix)
Derived from the reference map by orthology, which does not show that the pathway is active here.
Class: Metabolism > Metabolism of cofactors and vitamins

[Tetrahydrofolate biosynthesis, GTP => THF (module M00126, partly present)]
1. GTP => Formamidopyrimidine nucleoside triphosphate. GTP + H2O <=> Formamidopyrimidine nucleoside triphosphate (R00428, EC 3.5.4.16). Catalysed by GTP cyclohydrolase IA: BN6_03510.
2. Formamidopyrimidine nucleoside triphosphate => 2,5-Diaminopyrimidine nucleoside triphosphate. Formamidopyrimidine nucleoside triphosphate + H2O <=> 2,5-Diaminopyrimidine nucleoside triphosphate + Formate (R05046, EC 3.5.4.16). Catalysed by GTP cyclohydrolase IA: BN6_03510.
3. 2,5-Diaminopyrimidine nucleoside triphosphate <=> 2,5-Diamino-6-(5'-triphosphoryl-3',4'-trihydroxy-2'-oxopentyl)-amino-4-oxopyrimidine (R05048, EC 3.5.4.16). Catalysed by GTP cyclohydrolase IA: BN6_03510.
4. 2,5-Diamino-6-(5'-triphosphoryl-3',4'-trihydroxy-2'-oxopentyl)-amino-4-oxopyrimidine => 7,8-Dihydroneopterin 3'-triphosphate. 7,8-Dihydroneopterin 3'-triphosphate + H2O <=> 2,5-Diamino-6-(5'-triphosphoryl-3',4'-trihydroxy-2'-oxopentyl)-amino-4-oxopyrimidine (R04639, EC 3.5.4.16). Catalysed by GTP cyclohydrolase IA: BN6_03510.
5. 7,8-Dihydroneopterin 3'-triphosphate => Dihydroneopterin phosphate. Reaction R04638. No gene is listed for this step.
6. Dihydroneopterin phosphate => 7,8-Dihydroneopterin. Reaction R04621. No gene is listed for this step.
Alternative to steps 5-6: 7,8-Dihydroneopterin 3'-triphosphate => 7,8-Dihydroneopterin. 7,8-Dihydroneopterin 3'-triphosphate + 3 H2O <=> 7,8-Dihydroneopterin + 3 Orthophosphate (R04620, EC 3.1.3.1). Catalysed by alkaline phosphatase D: pld (BN6_14620), phoD3 (BN6_26720), BN6_14000, phoD1 (BN6_14090), phoD5 (BN6_78660).
7. 7,8-Dihydroneopterin => 6-(Hydroxymethyl)-7,8-dihydropterin. 7,8-Dihydroneopterin <=> Glycolaldehyde + 6-(Hydroxymethyl)-7,8-dihydropterin (R03504, EC 4.1.2.25). Catalysed by 7,8-dihydroneopterin aldolase/epimerase/oxygenase: BN6_03530.
8. 6-(Hydroxymethyl)-7,8-dihydropterin => 6-Hydroxymethyl-7,8-dihydropterin diphosphate. ATP + 6-(Hydroxymethyl)-7,8-dihydropterin <=> AMP + 6-Hydroxymethyl-7,8-dihydropterin diphosphate (R03503, EC 2.7.6.3). Catalysed by 2-amino-4-hydroxy-6-hydroxymethyldihydropteridine diphosphokinase: folK (BN6_03540).
9. From the product of step 7: 6-(Hydroxymethyl)-7,8-dihydropterin => Dihydropteroate. 6-(Hydroxymethyl)-7,8-dihydropterin + 4-Aminobenzoate <=> Dihydropteroate + H2O (R03066, EC 2.5.1.15). Catalysed by dihydropteroate synthase: folP2 (BN6_08630), BN6_03520.
10. From the product of step 8: 6-Hydroxymethyl-7,8-dihydropterin diphosphate => Dihydropteroate. 6-Hydroxymethyl-7,8-dihydropterin diphosphate + 4-Aminobenzoate <=> Diphosphate + Dihydropteroate (R03067, EC 2.5.1.15). Catalysed by dihydropteroate synthase: folP2, BN6_03520.
11. Dihydropteroate => Dihydrofolate. ATP + Dihydropteroate + L-Glutamate <=> ADP + Orthophosphate + Dihydrofolate (R02237, EC 6.3.2.12, 6.3.2.17). Catalysed by dihydrofolate synthase / folylpolyglutamate synthase: BN6_13950.
12. Dihydrofolate <=> Tetrahydrofolate. Reaction R00936 or R00939. No gene is listed for this step.

[PreQ1 biosynthesis, GTP => 7-Aminomethyl-7-deazaguanine (module M00988, partly present)]
1. GTP => Formamidopyrimidine nucleoside triphosphate. Reaction R00428 (BN6_03510), as in step 1 of module M00126.
2. Formamidopyrimidine nucleoside triphosphate => 2,5-Diaminopyrimidine nucleoside triphosphate. Reaction R05046 (BN6_03510), as in step 2 of module M00126.
3. 2,5-Diaminopyrimidine nucleoside triphosphate => 2,5-Diamino-6-(5'-triphosphoryl-3',4'-trihydroxy-2'-oxopentyl)-amino-4-oxopyrimidine. Reaction R05048 (BN6_03510), as in step 3 of module M00126.
4. 2,5-Diamino-6-(5'-triphosphoryl-3',4'-trihydroxy-2'-oxopentyl)-amino-4-oxopyrimidine => 7,8-Dihydroneopterin 3'-triphosphate. Reaction R04639 (BN6_03510), as in step 4 of module M00126.
5. 7,8-Dihydroneopterin 3'-triphosphate => 6-Carboxy-5,6,7,8-tetrahydropterin. 7,8-Dihydroneopterin 3'-triphosphate + H2O <=> 6-Carboxy-5,6,7,8-tetrahydropterin + Acetaldehyde + Triphosphate (R09959, EC 4.1.2.50). Catalysed by 6-pyruvoyltetrahydropterin/6-carboxytetrahydropterin synthase: BN6_20850.
6. 6-Carboxy-5,6,7,8-tetrahydropterin => 7-Carboxy-7-carbaguanine. 6-Carboxy-5,6,7,8-tetrahydropterin <=> 7-Carboxy-7-carbaguanine + Ammonia (R10002, EC 4.3.99.3). Catalysed by 7-carboxy-7-deazaguanine synthase: BN6_20840.
7. 7-Carboxy-7-carbaguanine => 7-Cyano-7-carbaguanine. 2 ATP + Ammonia + 7-Carboxy-7-carbaguanine <=> 2 AMP + 2 Diphosphate + 7-Cyano-7-carbaguanine (R09978, EC 6.3.4.20). Catalysed by 7-cyano-7-deazaguanine synthase: queC (BN6_20830).
8. 7-Cyano-7-carbaguanine => 7-Aminomethyl-7-carbaguanine. Reaction R07605. No gene is listed for this step.

[Molybdenum cofactor biosynthesis, GTP => molybdenum cofactor (module M00880, partly present)]
1. GTP => (8S)-3',8-Cyclo-7,8-dihydroguanosine 5'-triphosphate. GTP + S-Adenosyl-L-methionine + Reduced acceptor <=> (8S)-3',8-Cyclo-7,8-dihydroguanosine 5'-triphosphate + 5'-Deoxyadenosine + L-Methionine + Acceptor (R09394, EC 4.1.99.22). Catalysed by GTP 3',8-cyclase: moaA (BN6_05130).
2. (8S)-3',8-Cyclo-7,8-dihydroguanosine 5'-triphosphate => Precursor Z. (8S)-3',8-Cyclo-7,8-dihydroguanosine 5'-triphosphate + H2O <=> Precursor Z + Diphosphate (R11372, EC 4.6.1.17). Catalysed by cyclic pyranopterin monophosphate synthase: moaC2 (BN6_05080).
3. Precursor Z => Molybdopterin. Precursor Z + 2 Thiocarboxy-[sulfur-carrier protein] <=> Molybdopterin + 2 Sulfur-carrier protein (R09395, EC 2.8.1.12). Catalysed by molybdopterin synthase catalytic subunit: BN6_05100.
4. Molybdopterin => Adenylated molybdopterin. Reaction R09726. No gene is listed for this step.
5. Adenylated molybdopterin => Molybdoenzyme molybdenum cofactor. Adenylated molybdopterin + Molybdate <=> Molybdoenzyme molybdenum cofactor + AMP + H2O (R09735, EC 2.10.1.1). Catalysed by molybdopterin molybdotransferase: moeA1 (BN6_06780), moaE2 (BN6_04700).

[Further reactions]
GTP => 2,5-Diamino-6-(5-phospho-D-ribosylamino)pyrimidin-4(3H)-one. GTP + 4 H2O <=> Formate + 2,5-Diamino-6-(5-phospho-D-ribosylamino)pyrimidin-4(3H)-one + 2 Orthophosphate (R00425, EC 3.5.4.25). Catalysed by GTP cyclohydrolase II: BN6_41270; 3,4-dihydroxy 2-butanone 4-phosphate synthase / GTP cyclohydrolase II: BN6_41270, ribBA (BN6_62920).
7,8-Dihydroneopterin 3'-triphosphate => 6-Pyruvoyltetrahydropterin. 7,8-Dihydroneopterin 3'-triphosphate <=> 6-Pyruvoyltetrahydropterin + Triphosphate (R04286, EC 4.2.3.12). Catalysed by 6-pyruvoyltetrahydropterin/6-carboxytetrahydropterin synthase: BN6_20850.
7,8-Dihydroneopterin => 7,8-Dihydroxanthopterin. 7,8-Dihydroneopterin + Oxygen <=> 7,8-Dihydroxanthopterin + Formate + Glycolaldehyde (R11037, EC 1.13.11.81). Catalysed by 7,8-dihydroneopterin aldolase/epimerase/oxygenase: BN6_03530.
7,8-Dihydroneopterin <=> 7,8-Dihydromonapterin (R11073, EC 5.1.99.8). Catalysed by 7,8-dihydroneopterin aldolase/epimerase/oxygenase: BN6_03530.
Tetrahydrofolate <=> THF-L-glutamate. ATP + Tetrahydrofolate + L-Glutamate <=> ADP + Orthophosphate + THF-L-glutamate (R00942, EC 6.3.2.17). Catalysed by dihydrofolate synthase / folylpolyglutamate synthase: BN6_13950.
Tetrahydrobiopterin => 4a-Hydroxytetrahydrobiopterin. L-Phenylalanine + Tetrahydrobiopterin + Oxygen <=> L-Tyrosine + 4a-Hydroxytetrahydrobiopterin (R07211, EC 1.14.16.1). Catalysed by phenylalanine-4-hydroxylase: BN6_28610.
4a-Hydroxytetrahydrobiopterin => Dihydrobiopterin. 4a-Hydroxytetrahydrobiopterin <=> Dihydrobiopterin + H2O (R04734, EC 4.2.1.96). Catalysed by 4a-hydroxytetrahydrobiopterin dehydratase: BN6_08300.
Chorismate => 4-Amino-4-deoxychorismate. Chorismate + L-Glutamine <=> 4-Amino-4-deoxychorismate + L-Glutamate (R01716, EC 2.6.1.85). Catalysed by para-aminobenzoate synthetase component II: BN6_00210; para-aminobenzoate synthetase: BN6_67720, pab (BN6_50300).
4-Amino-4-deoxychorismate => 4-Aminobenzoate. 4-Amino-4-deoxychorismate <=> 4-Aminobenzoate + Pyruvate (R05553, EC 4.1.3.38). Catalysed by 4-amino-4-deoxychorismate lyase: BN6_82080.
THF-polyglutamate <=> THF-polyglutamate. ATP + THF-polyglutamate(n) + L-Glutamate <=> ADP + Orthophosphate + THF-polyglutamate(n+1) (R04241, EC 6.3.2.17). Catalysed by dihydrofolate synthase / folylpolyglutamate synthase: BN6_13950.
